Organism: Enterococcus phoeniculicola ATCC BAA-412. Proteins placed by automatic annotation (unreviewed entries).

Member: anhydro-N-acetylmuramic acid kinase (EC 2.7.1.170). Genes: anmK (UC3_01459, R3WB11)
  1,6-anhydro-N-acetyl-beta-muramate + ATP + H2O = N-acetyl-D-muramate 6-phosphate + ADP + H(+) [RHEA:24952]

Pathway: 1,6-anhydro-N-acetylmuramate degradation (amino-sugar metabolism) in Enterococcus phoeniculicola ATCC BAA-412.
